Thymic stromal lymphopoietin (TSLP) signaling
Organism: Pan troglodytes. WikiPathways WP2203.
This pathway was inferred from Homo sapiens pathway WP2203.gpml (WP2203_r137696) with a 98.0% conversion rate.
Classified as: interleukin-2 family mediated signaling pathway; cytokine mediated signaling pathway; Jak-Stat signaling pathway

Thymic stromal lymphopoietin (TSLP) is an IL-7-like cytokine involved in regulation of a broad spectrum of biological processes. The TSLP receptor complex consists of the IL-7 receptor alpha subunit and its unique TSLPR subunit (gene symbol CRLF2). TSLP can be secreted by epithelial cells upon pathogen stimulation. TSLP can also activate dendritic cells, CD4+ T cells and CD8+ T cells. TSLP not only activate the JAK/STAT pathway but also induce phosphorylation of other signaling molecules including PI3K/Akt, ERK1/2 and JNKs. Aberrant TSLP signaling is implicated in a number of the development of diseases, including asthma, atopic dermatitis, eosinophilic eosophagitis and acute lymphoid leukemia. 
Description source: NetPath

Proteins on this pathway have targeted assays available via the CPTAC Assay Portal.

Steps of the pathway (the order is not curated; it follows the arrows of the diagram):
1. IL7R leads to JAK1 {Y1035, Y1034}
2. IL7R leads to STAT5B {Y699} + STAT5A {Y694}
3. JAK1 {Y1035, Y1034} -- JAK2 {Y570, Y1008, Y1007} + MAP2K1 {S218, S222} + STAT1 {Y701}
4. STAT5B {Y699} leads to STAT5B {Y699} (dashed line)
5. CRLF2 (LOC749758) leads to JAK2 {Y570, Y1008, Y1007}
6. CRLF2 (LOC749758) leads to NFKBIA {P} + (TEC {Y519}, SRC {Y419}, YES1 {Y426}, LCK {Y394}, BTK {Y551}, FES {Y713}, HCK {T412, Y411}, FYN {Y420}, LYN {Y397}) + MAPK14 {Y182, T180} + MAPK8 {Y185, T183} + PTPN11 (LOC104001066) {Y542} (dashed line)
7. PTPN11 (LOC104001066) {Y542} leads to GAB2 {P}
8. (TEC {Y519}, SRC {Y419}, YES1 {Y426}, LCK {Y394}, BTK {Y551}, FES {Y713}, HCK {T412, Y411}, FYN {Y420}, LYN {Y397}) leads to Cell proliferation (dashed line)
9. PI3K leads to AKT1 {T308, S473} (dashed line)
10. PI3K leads to MAPK1 {Y187, T185} (dashed line)
11. AKT1 {T308, S473} leads to MTORC1 (dashed line)
12. MTORC1 leads to EIF4EBP1 {T70} (dashed line)
13. MTORC1 leads to RPS6 {S236} (dashed line)
14. EIF4EBP1 {T70} -- RPS6 {S236} + Proliferation of pre-ALL cells
15. MAP2K2 {S226} leads to MAPK1 {Y187, T185} (dashed line)
16. STAT3 {Y705, S727} leads to STAT3 {Y705, S727} (dashed line)
17. STAT3 {Y705, S727} -> CCL11 RNA (transcription/translation)
18. STAT3 {Y705, S727} -> CXCL8 RNA (transcription/translation) (this step -> IL6 RNA (transcription/translation); this step -> MYC RNA (transcription/translation))
19. STAT5A {Y694} leads to STAT5A {Y694} (dashed line)
20. STAT5A {Y694} -> IL2RA RNA (transcription/translation)
21. STAT5A {Y694} -> CISH RNA (transcription/translation)
22. STAT5A {Y694} leads to Proliferation of pre-ALL cells (dashed line)
23. RELA <-> NFKB2 (also taking part, side not shown in the drawing: NFKB1, RELB; with NFKBIA {P})
24. RELA leads to RELA (dashed line)
25. NFKB2 leads to NFKB2 (dashed line)
26. NFKB1 leads to RELB
27. NFKB1 leads to NFKB1 (dashed line)
28. RELB leads to RELB (dashed line)
29. RELB -> TNFSF4 RNA (transcription/translation)
30. TNFSF4 RNA leads to Dentritic cell-mediated Th2 response (dashed line)
31. Dentritic cell-mediated Th2 response leads to Airway inflammatory response (dashed line)
32. MAPK3 {T202, Y204, T207} -- MAPK9 {T183, Y185} + Survival and chemotaxis of eosinophils (with MAPK14 {Y182, T180})
33. Survival and chemotaxis of eosinophils leads to Airway inflammatory response (dashed line)

Also drawn, without a connecting line: SRC {Y419}; YES1 {Y426}; LCK {Y394}; LYN {Y397}; FYN {Y420}; HCK {T412, Y411}; FES {Y713}; TEC {Y519}; BTK {Y551}

Gene products (44): MAP2K2, MAPK3, TSLP, LOC749758, STAT1, STAT3, STAT4, MAPK1, LOC104001066, JAK2, JAK1, IL7R, MAP2K1, MAPK14, NFKBIA, RELB, RELA, NFKB1, NFKB2, MAPK8, TEC, RPS6, EIF4EBP1, AKT1, GAB2, STAT6, SRC, STAT5B, STAT5A, CCL11, MAPK9, MYC, CXCL8, IL2RA, IL6, CISH, TNFSF4, YES1, LCK, BTK, FES, HCK, FYN, LYN

Diagram labels: Cell proliferation Anti-apoptosis Dentritic cell migration Invasion of trophoblasts Airway inflammatory response